Organism: Lonicera japonica
Source: MapMan bin assignment (PLAZA 5.0)

Genes assigned to this bin (4):
Lj1A880T63, Lj1C1239G2, Lj2C262T11, Lj7A535G33

MapMan bin: Lipid metabolism > glycerolipid biosynthesis > phosphatidylglycerol > CDP-diacylglycerol synthase
Identifier: 5.2.7.1
Parent bin: Lipid metabolism > glycerolipid biosynthesis > phosphatidylglycerol
